Oxidative phosphorylation in Nucula atacellana

Class: Energy metabolism. Proteins placed by automatic annotation (unreviewed entries).

Member: cytochrome-c oxidase (EC 7.1.1.9). Genes: COI (U5KS51)
  4 Fe(II)-[cytochrome c] + O2 + 8 H(+)(in) = 4 Fe(III)-[cytochrome c] + 2 H2O + 4 H(+)(out) [RHEA:11436]
